MapMan bin: External stimuli response > temperature > cold response
Species: Vaccinium macrocarpon
Database: MapMan bin assignment (PLAZA 5.0)
Identifier: 26.4.3
Parent bin: External stimuli response > temperature
Child terms with annotated genes: External stimuli response > temperature > cold response > cold sensor (COLD1) (1); External stimuli response > temperature > cold response > cold-responsive mRNA chaperone (CSD) (2); External stimuli response > temperature > cold response > cold-responsive protein kinase (CRPK) (1); External stimuli response > temperature > cold response > ICE-CBF cold acclimation transcriptional cascade (5)

External stimuli response > temperature > cold response > cold sensor (COLD1) (1):
vmacro06372

External stimuli response > temperature > cold response > cold-responsive mRNA chaperone (CSD) (2):
vmacro18410 vmacro22139

External stimuli response > temperature > cold response > cold-responsive protein kinase (CRPK) (1):
- vmacro11650

External stimuli response > temperature > cold response > ICE-CBF cold acclimation transcriptional cascade (5):
vmacro06730 vmacro06731 vmacro06732 vmacro18374 vmacro19169
